Organism: Chlamydomonas reinhardtii
Source: MapMan bin assignment (PLAZA 5.0)

Genes assigned to this bin (1):
- CHLRE_09g417150v5 (uncharacterized protein)

MapMan bin: Redox homeostasis > enzymatic reactive oxygen scavenging > catalase
Identifier: 10.2.2
Parent bin: Redox homeostasis > enzymatic reactive oxygen scavenging
